EMBL GEMs Bifidobacterium biavatii DSM 23969: Alanine and Aspartate Metabolism
Organism: Bifidobacterium biavatii DSM 23969
7 reactions and 10 genes.
The model file names no subsystems; reactions are grouped by the subsystem or pathway that their identifiers have in BiGG, VMH, KEGG or MetaCyc, so a group may be only a fragment of its pathway.

1. Alanine racemase, EC 5.1.1.1
   L-Alanine <=> D-Alanine  (cytosol)
   Genes: WP_033496102.1

2. L-alanine transaminase, EC 2.6.1.2
   2-Oxoglutarate + L-Alanine <=> L-Glutamate + Pyruvate  (cytosol)
   Genes: WP_033493879.1 or WP_033495282.1 or WP_081891913.1

3. Aspartate transaminase, EC 2.6.1.1
   2-Oxoglutarate + L-Aspartate <=> L-Glutamate + Oxaloacetate  (cytosol)
   Genes: WP_033493466.1 or WP_033493879.1 or WP_033495282.1 or WP_081891881.1 or WP_081891913.1

4. Aspartate semialdehyde dehydrogenase  irreversible, EC 1.2.1.11
   4-Phospho-L-aspartate + H+ + NADPH => L-Aspartate 4-semialdehyde + NADP+ + Phosphate  (cytosol)
   Genes: WP_033495674.1

5. L-asparaginase, EC 3.5.1.38
   L-Asparagine + H2O => L-Aspartate + Ammonium  (cytosol)
   Genes: WP_033492341.1

6. Asparagine synthase (glutamine-hydrolysing), EC 6.3.5.4
   L-Aspartate + ATP + L-Glutamine + H2O => AMP + L-Asparagine + L-Glutamate + H+ + Diphosphate  (cytosol)
   Genes: WP_033492375.1

7. L-aspartase, EC 4.3.1.1
   L-Aspartate => Fumarate + Ammonium  (cytosol)
   Genes: WP_051924034.1

Genes: WP_033496102.1, WP_033493879.1, WP_033495282.1, WP_081891913.1, WP_033495674.1, WP_033492341.1, WP_033492375.1, WP_051924034.1, WP_033493466.1, WP_081891881.1